Organism: Gluconobacter wancherniae NBRC 103581. Proteins placed by automatic annotation (unreviewed entries).

Sub-pathway: menaquinol from 1,4-dihydroxy-2-naphthoate
Step 2 of 2: demethylmenaquinone methyltransferase (EC 2.1.1.163); 2-methoxy-6-polyprenyl-1,4-benzoquinol methylase (EC 2.1.1.201). Genes: ubiE (GWA01_11620, A0A511B0R1)
  a 2-demethylmenaquinol + S-adenosyl-L-methionine = a menaquinol + S-adenosyl-L-homocysteine + H(+) [RHEA:42640]
  a 2-methoxy-6-(all-trans-polyprenyl)benzene-1,4-diol + S-adenosyl-L-methionine = a 5-methoxy-2-methyl-3-(all-trans-polyprenyl)benzene-1,4-diol + S-adenosyl-L-homocysteine + H(+) [RHEA:28286]

Pathway: menaquinone biosynthesis (quinol/quinone metabolism) in Gluconobacter wancherniae NBRC 103581.
